Protein translocation > mitochondrion > outer mitochondrion membrane TOM translocation system > component Tom5
Solanum lycopersicum, MapMan bin assignment (PLAZA 5.0)

Identifier: 23.2.1.1
Parent bin: Protein translocation > mitochondrion > outer mitochondrion membrane TOM translocation system

Genes assigned to this bin (1):
- Solyc03g150155.1
